Dimethylallyl diphosphate biosynthesis in Sulfitobacter marinus

Class: Isoprenoid biosynthesis. Proteins placed by automatic annotation (unreviewed entries).

Sub-pathway: dimethylallyl diphosphate from (2E)-4-hydroxy-3-methylbutenyl diphosphate
Step 1 of 1: 4-hydroxy-3-methylbut-2-enyl diphosphate reductase (EC 1.17.7.4). Genes: ispH (SAMN04488040_3405, A0A1I6VKK3)
  isopentenyl diphosphate + 2 oxidized [2Fe-2S]-[ferredoxin] + H2O = (2E)-4-hydroxy-3-methylbut-2-enyl diphosphate + 2 reduced [2Fe-2S]-[ferredoxin] + 2 H(+) [RHEA:24488]
  dimethylallyl diphosphate + 2 oxidized [2Fe-2S]-[ferredoxin] + H2O = (2E)-4-hydroxy-3-methylbut-2-enyl diphosphate + 2 reduced [2Fe-2S]-[ferredoxin] + 2 H(+) [RHEA:24825]

Sub-pathway: dimethylallyl diphosphate from isopentenyl diphosphate
Step 1 of 1: isopentenyl-diphosphate Delta-isomerase (EC 5.3.3.2). Genes: idi (SAMN04488040_2126, A0A1I6T931)
  isopentenyl diphosphate = dimethylallyl diphosphate [RHEA:23284]
